Organism: Thiobaca trueperi. Proteins placed by automatic annotation (unreviewed entries).

Member: UDP-glucose 4-epimerase (EC 5.1.3.2). Genes: EDC35_10825 (A0A4R3MYP6)
  UDP-alpha-D-glucose = UDP-alpha-D-galactose [RHEA:22168]

Pathway: galactose metabolism (carbohydrate metabolism) in Thiobaca trueperi.
